GMP biosynthesis in Avibacterium volantium

Class: Purine metabolism. Proteins placed by automatic annotation (unreviewed entries).

Sub-pathway: GMP from XMP (L-Gln route)
Step 1 of 1: GMP synthase (glutamine-hydrolyzing) (EC 6.3.5.2). Genes: guaA (NCTC3438_01166, A0A3S4H5B0)
  XMP + L-glutamine + ATP + H2O = GMP + L-glutamate + AMP + diphosphate + 2 H(+) [RHEA:11680]
